ROS detoxification in Aeromonas veronii AVNIH1
Subsystem of AGORA2 Aeromonas veronii AVNIH1, a genome-scale metabolic model of Aeromonas veronii AVNIH1, version 2.01. It holds 3 reactions and 7 genes.

- 2 H+ + 2 superoxide => Hydrogen peroxide + O2 in the cytosol. Superoxide Dismutase (EC 1.15.1.1), encoded by Aeromonas_veronii_AVNIH1__.RAST.CDS.3148 or Aeromonas_veronii_AVNIH1__.RAST.CDS.3823.
- Hydrogen peroxide + Reduced thioredoxin => 2 H2O + Oxidized thioredoxin in the cytosol. hydrogen peroxide reductase (thioredoxin) (EC 1.11.1.7), encoded by Aeromonas_veronii_AVNIH1__.RAST.CDS.97 or Aeromonas_veronii_AVNIH1__.RAST.CDS.2520 or Aeromonas_veronii_AVNIH1__.RAST.CDS.4256.
- 2 Hydrogen peroxide => 2 H2O + O2 in the cytosol. Hydrogen-Peroxide:Hydrogen-Peroxide Oxidoreductase Ec:1.11.1.6, encoded by Aeromonas_veronii_AVNIH1__.RAST.CDS.2852 or Aeromonas_veronii_AVNIH1__.RAST.CDS.2862.

Genes: Aeromonas_veronii_AVNIH1__.RAST.CDS.3148, Aeromonas_veronii_AVNIH1__.RAST.CDS.3823, Aeromonas_veronii_AVNIH1__.RAST.CDS.97, Aeromonas_veronii_AVNIH1__.RAST.CDS.2520, Aeromonas_veronii_AVNIH1__.RAST.CDS.4256, Aeromonas_veronii_AVNIH1__.RAST.CDS.2852, Aeromonas_veronii_AVNIH1__.RAST.CDS.2862